Organism: Megasphaera stantonii. Proteins placed by automatic annotation (unreviewed entries).

Sub-pathway: malonyl-CoA from acetyl-CoA
Step 1 of 1: biotin carboxylase (EC 6.3.4.14). Genes: accC (DKB62_05775, A0A346AZ18)
  N(6)-biotinyl-L-lysyl-[protein] + hydrogencarbonate + ATP = N(6)-carboxybiotinyl-L-lysyl-[protein] + ADP + phosphate + H(+) [RHEA:13501]

Pathway: malonyl-CoA biosynthesis (lipid metabolism) in Megasphaera stantonii.
